IMP biosynthesis via salvage pathway in Rhodobacter maris

Class: Purine metabolism. Proteins placed by automatic annotation (unreviewed entries).

Sub-pathway: IMP from hypoxanthine
Step 1 of 1: hypoxanthine phosphoribosyltransferase (EC 2.4.2.8). Genes: SAMN05877831_10935 (A0A285SUQ2)
  IMP + diphosphate = hypoxanthine + 5-phospho-alpha-D-ribose 1-diphosphate [RHEA:17973]
  GMP + diphosphate = guanine + 5-phospho-alpha-D-ribose 1-diphosphate [RHEA:25424]
